AMP biosynthesis via salvage pathway in Mesorhizobium alhagi CCNWXJ12-2

Class: Purine metabolism. Proteins placed by automatic annotation (unreviewed entries).

Sub-pathway: AMP from ADP
Step 1 of 1: adenylate kinase (EC 2.7.4.3). Genes: adk (MAXJ12_20665, H0HVC6)
  AMP + ATP = 2 ADP [RHEA:12973]

Sub-pathway: AMP from adenine
Step 1 of 1: adenine phosphoribosyltransferase (EC 2.4.2.7). Genes: apt (MAXJ12_09773, H0HP77)
  AMP + diphosphate = 5-phospho-alpha-D-ribose 1-diphosphate + adenine [RHEA:16609]
